XMP biosynthesis via de novo pathway in Bombella intestini

Class: Purine metabolism. Proteins placed by automatic annotation (unreviewed entries).

Sub-pathway: XMP from IMP
Step 1 of 1: IMP dehydrogenase (EC 1.1.1.205). Genes: guaB (AL01_00800, A0A1S8GRA4)
  IMP + NAD(+) + H2O = XMP + NADH + H(+) [RHEA:11708]
